One subsystem of AGORA2 Lachnospiraceae nov ERR1204058, a genome-scale metabolic model of Lachnospiraceae nov ERR1204058, version 2.01: 18 reactions and 2 genes.
Reactions are grouped by the subsystem they have in other AGORA2 strains.

- L-alanyl-L-aspartate + H2O <-> L-alanine + L-aspartate in the cytoplasm. Hydrolysis of L-alanyl-L-aspartate (EC 3.4.11.23), encoded by ERR1204058.contigs.RAST.CDS.3153 or ERR1204058.contigs.RAST.CDS.2096. MetaNetX MNXR63966.
- L-alanyl-L-glutamine + H2O <-> L-alanine + L-glutamine in the cytoplasm. Hydrolysis of L-alanyl-L-glutamine (EC 3.4.11.23), encoded by ERR1204058.contigs.RAST.CDS.3153 or ERR1204058.contigs.RAST.CDS.2096. MetaNetX MNXR63967.
- L-alanyl-L-glutamate + H2O <-> L-alanine + L-glutamate in the cytoplasm. Hydrolysis of L-alanyl-L-glutamate (EC 3.4.11.23), encoded by ERR1204058.contigs.RAST.CDS.3153 or ERR1204058.contigs.RAST.CDS.2096. MetaNetX MNXR46338.
- L-alanylglycine + H2O <-> L-alanine + Glycine in the cytoplasm. Hydrolysis of L-alanylglycine (EC 3.4.11.23), encoded by ERR1204058.contigs.RAST.CDS.3153 or ERR1204058.contigs.RAST.CDS.2096. MetaNetX MNXR63968.
- L-alanyl-L-histidine + H2O <-> L-alanine + L-histidine in the cytoplasm. Hydrolysis of L-alanyl-L-histidine (EC 3.4.11.23), encoded by ERR1204058.contigs.RAST.CDS.3153 or ERR1204058.contigs.RAST.CDS.2096. MetaNetX MNXR63969.
- L-alanyl-L-leucine + H2O <-> L-alanine + L-leucine in the cytoplasm. Hydrolysis of L-alanyl-L-leucine (EC 3.4.11.23), encoded by ERR1204058.contigs.RAST.CDS.3153 or ERR1204058.contigs.RAST.CDS.2096. MetaNetX MNXR14387.
- L-alanyl-L-threonine + H2O <-> L-alanine + L-threonine in the cytoplasm. Hydrolysis of L-alanyl-L-threonine (EC 3.4.11.23), encoded by ERR1204058.contigs.RAST.CDS.3153 or ERR1204058.contigs.RAST.CDS.2096. MetaNetX MNXR80879.
- H2O + L-methionyl-L-alanine <-> L-alanine + L-methionine in the cytoplasm. Hydrolysis of L-methionyl-L-alanine (EC 3.4.11.23), encoded by ERR1204058.contigs.RAST.CDS.3153 or ERR1204058.contigs.RAST.CDS.2096. MetaNetX MNXR80876.
- Glycyl-L-methionine + H2O <-> Glycine + L-methionine in the cytoplasm. Hydrolysis of Glycyl-L-methionine (EC 3.4.11.23), encoded by ERR1204058.contigs.RAST.CDS.3153 or ERR1204058.contigs.RAST.CDS.2096. MetaNetX MNXR63965.
- Glycyl-L-asparagine + H2O <-> L-asparagine + Glycine in the cytoplasm. Hydrolysis of Glycyl-L-asparagine (EC 3.4.11.23), encoded by ERR1204058.contigs.RAST.CDS.3153 or ERR1204058.contigs.RAST.CDS.2096. MetaNetX MNXR63971.
- Glycyl-L-aspartate + H2O <-> L-aspartate + Glycine in the cytoplasm. Hydrolysis of Glycyl-L-aspartate (EC 3.4.11.23), encoded by ERR1204058.contigs.RAST.CDS.3153 or ERR1204058.contigs.RAST.CDS.2096. MetaNetX MNXR63975.
- Glycyl-L-glutamine + H2O <-> L-glutamine + Glycine in the cytoplasm. Hydrolysis of Glycyl-L-glutamine (EC 3.4.11.23), encoded by ERR1204058.contigs.RAST.CDS.3153 or ERR1204058.contigs.RAST.CDS.2096. MetaNetX MNXR63972.
- Glycyl-L-glutamate + H2O <-> L-glutamate + Glycine in the cytoplasm. Hydrolysis of Glycyl-L-glutamate (EC 3.4.11.23), encoded by ERR1204058.contigs.RAST.CDS.3153 or ERR1204058.contigs.RAST.CDS.2096. MetaNetX MNXR63973.
- Glycylleucine + H2O <-> Glycine + L-leucine in the cytoplasm. Hydrolysis of Glycylleucine (EC 3.4.11.2), encoded by ERR1204058.contigs.RAST.CDS.3153 or ERR1204058.contigs.RAST.CDS.2096. MetaNetX MNXR100349.
- Glycylphenylalanine + H2O <-> Glycine + L-phenylalanine in the cytoplasm. Hydrolysis of Glycylphenylalanine (EC 3.4.11.2), encoded by ERR1204058.contigs.RAST.CDS.3153 or ERR1204058.contigs.RAST.CDS.2096. MetaNetX MNXR100357.
- Glycylproline + H2O <-> Glycine + L-proline in the cytoplasm. Hydrolysis of Prolylglycine (EC 3.4.13.18), encoded by ERR1204058.contigs.RAST.CDS.3153 or ERR1204058.contigs.RAST.CDS.2096. MetaNetX MNXR100360.
- Glycyl-L-tyrosine + H2O <-> Glycine + L-tyrosine in the cytoplasm. Hydrolysis of Glycyl-L-tyrosine (EC 3.4.11.23), encoded by ERR1204058.contigs.RAST.CDS.3153 or ERR1204058.contigs.RAST.CDS.2096. MetaNetX MNXR29607.
- Gly-Cys + H2O -> L-cysteine + Glycine in the cytoplasm. Gly-Cys aminopeptidase, encoded by ERR1204058.contigs.RAST.CDS.3153 or ERR1204058.contigs.RAST.CDS.2096. MetaNetX MNXR29604.

Genes: ERR1204058.contigs.RAST.CDS.3153, ERR1204058.contigs.RAST.CDS.2096

Subsystem: Peptide metabolism